S phase

Organism: Cynara cardunculus var. scolymus
Source: Plant Reactome R-CCD-9675781; GO: mitotic S phase (GO:0000084)

Inferred computationally, by protein orthology, from the curated rice pathway; names of forms and residue numbers follow that pathway's proteins.

Parent pathway: Mitosis
Child pathways:
- Synthesis of DNA

Participating genes (sub-pathways included) (28): Ccrd_000477, Ccrd_000805, Ccrd_002101, Ccrd_002141, Ccrd_002183, Ccrd_002246, Ccrd_002466, Ccrd_004099, Ccrd_004748, Ccrd_004935, Ccrd_008515, Ccrd_009292, Ccrd_009559, Ccrd_010528, Ccrd_011069, Ccrd_012147, Ccrd_012577, Ccrd_013806, Ccrd_014303, Ccrd_015892, Ccrd_016277, Ccrd_016791, Ccrd_017309, Ccrd_021598, Ccrd_025014, Ccrd_025135, Ccrd_025941, Ccrd_026272